Organism: Brassica rapa
Source: MapMan bin assignment (PLAZA 5.0)

Ubiquitin adaptor protein (20):
BraA01t00527Z, BraA01t04330Z, BraA02t09213Z, BraA03t09399Z, BraA03t10131Z, BraA03t15199Z, BraA05t19733Z, BraA06t24840Z, BraA06t25975Z, BraA06t27224Z, BraA07t29255Z, BraA07t30459Z, BraA07t31782Z, BraA08t33744Z, BraA08t35516Z, BraA09t37945Z, BraA09t42041Z, BraA10t42753Z, BraA10t42754Z, BraA10t44294Z

Deubiquitination (8):
BraA01t02050Z, BraA01t02051Z, BraA03t14059Z, BraA06t23624Z, BraA06t23946Z, BraA06t24294Z, BraA08t32470Z, BraA09t41528Z

MapMan bin: Vesicle trafficking > endocytic trafficking > ubiquitylated cargo adaptation
Identifier: 22.4.3
Parent bin: Vesicle trafficking > endocytic trafficking
Child terms with annotated genes: Vesicle trafficking > endocytic trafficking > ubiquitylated cargo adaptation > ubiquitin adaptor protein (TOL) (20); Vesicle trafficking > endocytic trafficking > ubiquitylated cargo adaptation > cargo deubiquitination (8)
